Carbohydrate-active enzymes of one genome, by CAZy family (locus or protein name [GenBank protein]).
Glycoside Hydrolases (GH) in 32 proteins; GlycosylTransferases (GT) in 21 proteins; Carbohydrate Esterases (CE) in 3 proteins; Carbohydrate-Binding Modules (CBM) in 3 proteins

GH1 (8): J0J36_04335 [QSR02902.1]; J0J36_05050 [QSR01277.1]; J0J36_02755 (AscB) [QSR02610.1]; J0J36_01440 [QSR02365.1]; J0J36_08280 [QSR01813.1]; J0J36_08275 [QSR01812.1]; J0J36_01435 [QSR02364.1]; J0J36_02400 (AscB) [QSR02543.1]
GH13 (3): J0J36_05990 (TreC) [QSR01434.1]; J0J36_02535 [QSR02570.1]; J0J36_06360 [QSR01505.1]
GH18 (1): J0J36_05045 [QSR01276.1]
GH20 (1): J0J36_07400 (fragment) [QSR01673.1]
GH23 (1): J0J36_07540 [QSR01698.1]
GH25 (2): J0J36_03810 [QSR03042.1]; J0J36_00625 [QSR02214.1]
GH32 (1): J0J36_01880 [QSR02444.1]
GH38 (2): J0J36_04325 [QSR02900.1]; J0J36_05035 [QSR01274.1]
GH65 (3): J0J36_01515 [QSR02378.1]; J0J36_01535 [QSR02382.1]; J0J36_02540 [QSR02571.1]
GH73 (3): J0J36_08265 [QSR01810.1]; J0J36_03820 [QSR02800.1]; J0J36_10340 [QSR03119.1]
GH73+CBM50+CBM50 (1): J0J36_01675 [QSR02407.1]
GH125 (1): J0J36_05040 [QSR01275.1]
GH170 (3): J0J36_04755 [QSR02976.1]; J0J36_02835 [QSR02625.1]; J0J36_04910 [QSR03001.1]
GT2 (5): J0J36_02640 [QSR02589.1]; J0J36_00540 [QSR02197.1]; J0J36_09065 [QSR01954.1]; J0J36_00580 [QSR02205.1]; J0J36_09665 [QSR02054.1]
GT2+GT4 (1): J0J36_00565 [QSR02202.1]
GT4 (5): J0J36_00570 [QSR02203.1]; J0J36_09200 [QSR01969.1]; J0J36_09205 [QSR01970.1]; J0J36_00535 [QSR02196.1]; J0J36_00600 [QSR02209.1]
GT28 (1): J0J36_02205 (MurG) [QSR02506.1]
GT51 (4): J0J36_01685 [QSR02409.1]; J0J36_00680 [QSR02224.1]; J0J36_01270 [QSR02331.1]; J0J36_01470 [QSR02369.1]
GT119 (2): J0J36_01825 [QSR02435.1]; J0J36_03450 [QSR02731.1]
GTnc (2): J0J36_00595 [QSR02208.1]; J0J36_00575 [QSR02204.1]
CE4 (2): J0J36_07420 [QSR03079.1]; J0J36_09415 [QSR02007.1]
CE9 (1): J0J36_03620 (NagA) [QSR02763.1]
CBM34+GH13 (1): J0J36_02530 [QSR02569.1]
CBM48+GH13 (1): J0J36_09225 [QSR01974.1]

Name of this entry: Lactococcus sp. LG1074.